# Virion - Herpesvirus - Gymnodraco acuticeps
KEGG pathway gacu03266
Organism: Gymnodraco acuticeps (Eukaryotes > Animals > Fishes > other Teleostei)
The steps and any description are KEGG's general ones. This genome's genes are matched to them by orthology.
Class: Genetic Information Processing > Information processing in viruses

Genes:
  ide (117551066): insulysin [K01408; EC 3.4.24.56]
  117541504: tumor necrosis factor receptor superfamily member 14-like isoform X1 [K05152]
  117559950: tumor necrosis factor receptor superfamily member 14-like [K05152]
  si:ch211-214p13.3 (117535797): poliovirus receptor homolog [K06081]
  nectin1a (117536517): nectin cell adhesion molecule 1a isoform X1 [K06081]
  nectin1b (117562013): nectin cell adhesion molecule 1b [K06081]
  itga5 (117542227): LOW QUALITY PROTEIN: integrin alpha-5 [K06484]
  117557422: integrin alpha-5-like [K06484]
  itgb3b (117544911): integrin beta-3b isoform X1 [K06493]
  itgb3a (117548627): integrin beta-3a [K06493]
  117549611: poliovirus receptor-related protein 2 [K06531]
  117533997: cation-independent mannose-6-phosphate receptor-like [K06564]
